Pathway: Folate biosynthesis - Candidatus Riesia pediculischaeffi
KEGG pathway rped00790
Organism: Candidatus Riesia pediculischaeffi (Prokaryotes > Bacteria > Enterobacteria > Riesia)
The steps and any description are KEGG's general ones. This genome's genes are matched to them by orthology.
Only part of this genome's gene assignments is listed here.
Class: Metabolism > Metabolism of cofactors and vitamins

[Reactions]
7,8-Dihydroneopterin => 6-(Hydroxymethyl)-7,8-dihydropterin. 7,8-Dihydroneopterin <=> Glycolaldehyde + 6-(Hydroxymethyl)-7,8-dihydropterin (R03504, EC 4.1.2.25). Catalysed by 7,8-dihydroneopterin aldolase/epimerase/oxygenase: AOQ87_00060.
6-(Hydroxymethyl)-7,8-dihydropterin => 6-Hydroxymethyl-7,8-dihydropterin diphosphate. ATP + 6-(Hydroxymethyl)-7,8-dihydropterin <=> AMP + 6-Hydroxymethyl-7,8-dihydropterin diphosphate (R03503, EC 2.7.6.3). Catalysed by 2-amino-4-hydroxy-6-hydroxymethyldihydropteridine diphosphokinase: AOQ87_01740.
GTP => 2,5-Diamino-6-(5-phospho-D-ribosylamino)pyrimidin-4(3H)-one. GTP + 4 H2O <=> Formate + 2,5-Diamino-6-(5-phospho-D-ribosylamino)pyrimidin-4(3H)-one + 2 Orthophosphate (R00425, EC 3.5.4.25). Catalysed by GTP cyclohydrolase II: ribA (AOQ87_01365).
7,8-Dihydroneopterin => 7,8-Dihydroxanthopterin. 7,8-Dihydroneopterin + Oxygen <=> 7,8-Dihydroxanthopterin + Formate + Glycolaldehyde (R11037, EC 1.13.11.81). Catalysed by 7,8-dihydroneopterin aldolase/epimerase/oxygenase: AOQ87_00060.
7,8-Dihydroneopterin <=> 7,8-Dihydromonapterin (R11073, EC 5.1.99.8). Catalysed by 7,8-dihydroneopterin aldolase/epimerase/oxygenase: AOQ87_00060.
Chorismate => 4-Amino-4-deoxychorismate. Chorismate + L-Glutamine <=> 4-Amino-4-deoxychorismate + L-Glutamate (R01716, EC 2.6.1.85). Catalysed by para-aminobenzoate synthetase component I: pabB (AOQ87_02185).
